Pathway: Arginine and proline metabolism - Kordia sp. SMS9
KEGG pathway kos00330
Organism: Kordia sp. SMS9 (Prokaryotes > Bacteria > Bacteroidota > Kordia)
Derived from the reference map by orthology, which does not show that the pathway is active here.
Class: Metabolism > Amino acid metabolism

Proline metabolism (module M00972, complete in this genome)
1. L-Ornithine <=> L-Glutamate 5-semialdehyde. L-Ornithine + 2-Oxoglutarate <=> L-Glutamate 5-semialdehyde + L-Glutamate (R00667, EC 2.6.1.13). Catalysed by ornithine--oxo-acid transaminase: rocD2 (KORDIASMS9_04373).
2. L-Glutamate 5-semialdehyde <=> (S)-1-Pyrroline-5-carboxylate. L-Glutamate 5-semialdehyde <=> (S)-1-Pyrroline-5-carboxylate + H2O (R03314). Non-enzymatic.
3. (S)-1-Pyrroline-5-carboxylate <=> L-Proline. L-Proline + NAD+ <=> (S)-1-Pyrroline-5-carboxylate + NADH + H+ (R01248, EC 1.5.1.2). Catalysed by pyrroline-5-carboxylate reductase: proC (KORDIASMS9_00143). Alternatively: L-Proline + NADP+ <=> (S)-1-Pyrroline-5-carboxylate + NADPH + H+ (R01251, EC 1.5.1.2). Catalysed by pyrroline-5-carboxylate reductase: proC.
4. L-Proline => (S)-1-Pyrroline-5-carboxylate. L-Proline + Quinone <=> (S)-1-Pyrroline-5-carboxylate + Hydroquinone (R01253, EC 1.5.5.2). Catalysed by proline dehydrogenase: fadM (KORDIASMS9_03456).

GABA biosynthesis, eukaryotes, putrescine => GABA (module M00135, complete in this genome)
1. Putrescine => N-Acetylputrescine. Reaction R01156. No gene is listed for this step.
2. N-Acetylputrescine => N4-Acetylaminobutanal. N-Acetylputrescine + H2O + Oxygen <=> N4-Acetylaminobutanal + Ammonia + Hydrogen peroxide (R04025, EC 1.4.3.4). Catalysed by monoamine oxidase: KORDIASMS9_04399.
3. N4-Acetylaminobutanal => 4-Acetamidobutanoate. N4-Acetylaminobutanal + NAD+ + H2O <=> 4-Acetamidobutanoate + NADH + H+ (R05050, EC 1.2.1.3). Catalysed by aldehyde dehydrogenase (NAD+): alkH (KORDIASMS9_03733).
4. 4-Acetamidobutanoate => 4-Aminobutanoate. Reaction R01987. No gene is listed for this step.

Further reactions
  L-Arginine => Agmatine. L-Arginine <=> Agmatine + CO2 (R00566, EC 4.1.1.19). Catalysed by arginine decarboxylase: speA (KORDIASMS9_02411).
  L-Glutamate 5-semialdehyde => L-Glutamate. L-Glutamate 5-semialdehyde + NADP+ + H2O <=> L-Glutamate + NADPH + H+ (R13148, EC 1.2.1.88). Catalysed by 1-pyrroline-5-carboxylate dehydrogenase: putC (KORDIASMS9_02146).
  4-Guanidinobutanamide => 4-Guanidinobutanoate. 4-Guanidinobutanamide + H2O <=> 4-Guanidinobutanoate + Ammonia (R03180, EC 3.5.1.4). Catalysed by amidase: amiD (KORDIASMS9_02449).
  4-Aminobutyraldehyde => 4-Aminobutanoate. 4-Aminobutyraldehyde + NADP+ + H2O <=> 4-Aminobutanoate + NADPH + H+ (R01986, EC 1.2.1.3). Catalysed by aldehyde dehydrogenase (NAD+): alkH.
  4-Aminobutyraldehyde => 4-Aminobutanoate. 4-Aminobutyraldehyde + NAD+ + H2O <=> 4-Aminobutanoate + NADH + H+ (R02549, EC 1.2.1.3). Catalysed by aldehyde dehydrogenase (NAD+): alkH.
  Putrescine => N-Acetylputrescine. Acetyl-CoA + Putrescine <=> CoA + N-Acetylputrescine (R01154, EC 2.3.1.57). Catalysed by diamine N-acetyltransferase: speG (KORDIASMS9_03165).
  N1-(3-Aminopropyl)agmatine => Urea + Spermidine. N1-(3-Aminopropyl)agmatine + H2O <=> Spermidine + Urea (R10347, EC 3.5.3.24). Catalysed by N1-aminopropylagmatine ureohydrolase: KORDIASMS9_02410.
  L-Glutamate 5-semialdehyde => L-Glutamate. L-Glutamate 5-semialdehyde + NAD+ + H2O <=> L-Glutamate + NADH + H+ (R00245, EC 1.2.1.88). Catalysed by 1-pyrroline-5-carboxylate dehydrogenase: putC.
  (S)-1-Pyrroline-5-carboxylate => L-Glutamate. (S)-1-Pyrroline-5-carboxylate + NAD+ + 2 H2O <=> L-Glutamate + NADH + H+ (R00707, EC 1.2.1.88). Catalysed by 1-pyrroline-5-carboxylate dehydrogenase: putC.
  L-1-Pyrroline-3-hydroxy-5-carboxylate => Hydroxyproline. Hydroxyproline + NAD+ <=> L-1-Pyrroline-3-hydroxy-5-carboxylate + NADH + H+ (R03291, EC 1.5.1.2). Catalysed by pyrroline-5-carboxylate reductase: proC.
  L-1-Pyrroline-3-hydroxy-5-carboxylate => Hydroxyproline. Hydroxyproline + NADP+ <=> L-1-Pyrroline-3-hydroxy-5-carboxylate + NADPH + H+ (R03293, EC 1.5.1.2). Catalysed by pyrroline-5-carboxylate reductase: proC.
  L-4-Hydroxyglutamate semialdehyde => L-erythro-4-Hydroxyglutamate. L-erythro-4-Hydroxyglutamate + NADH + H+ <=> L-4-Hydroxyglutamate semialdehyde + NAD+ + H2O (R05051, EC 1.2.1.88). Catalysed by 1-pyrroline-5-carboxylate dehydrogenase: putC.
  L-erythro-4-Hydroxyglutamate => (4R)-4-Hydroxy-2-oxoglutarate. L-erythro-4-Hydroxyglutamate + 2-Oxoglutarate <=> (4R)-4-Hydroxy-2-oxoglutarate + L-Glutamate (R05052, EC 2.6.1.1). Catalysed by aspartate aminotransferase: aspC (KORDIASMS9_02292), KORDIASMS9_02139.
  L-1-Pyrroline-3-hydroxy-5-carboxylate => L-erythro-4-Hydroxyglutamate. L-1-Pyrroline-3-hydroxy-5-carboxylate + NAD+ + 2 H2O <=> L-erythro-4-Hydroxyglutamate + NADH + H+ (R04444, EC 1.2.1.88). Catalysed by 1-pyrroline-5-carboxylate dehydrogenase: putC.
  L-1-Pyrroline-3-hydroxy-5-carboxylate => L-erythro-4-Hydroxyglutamate. L-1-Pyrroline-3-hydroxy-5-carboxylate + NADP+ + 2 H2O <=> L-erythro-4-Hydroxyglutamate + NADPH + H+ (R04445, EC 1.2.1.88). Catalysed by 1-pyrroline-5-carboxylate dehydrogenase: putC.

Modules complete in this genome
  GABA biosynthesis, eukaryotes, putrescine => GABA (M00135)
  Proline degradation, proline => glutamate (M00970)
  Proline metabolism (M00972)
